Thiamine diphosphate biosynthesis in Micromonospora carbonacea

Class: Cofactor biosynthesis. Proteins placed by automatic annotation (unreviewed entries).

Sub-pathway: 4-amino-2-methyl-5-diphosphomethylpyrimidine from 5-amino-1-(5-phospho-D-ribosyl)imidazole
Step 2 of 3: hydroxymethylpyrimidine kinase (EC 2.7.1.49); phosphooxymethylpyrimidine kinase (EC 2.7.4.7). Genes: GA0070563_101501 (A0A1C4UGV3)
  4-amino-5-hydroxymethyl-2-methylpyrimidine + ATP = 4-amino-2-methyl-5-(phosphooxymethyl)pyrimidine + ADP + H(+) [RHEA:23096]
  4-amino-2-methyl-5-(phosphooxymethyl)pyrimidine + ATP = 4-amino-2-methyl-5-(diphosphooxymethyl)pyrimidine + ADP [RHEA:19893]

Sub-pathway: thiamine phosphate from 4-amino-2-methyl-5-diphosphomethylpyrimidine and 4-methyl-5-(2-phosphoethyl)-thiazole
Step 1 of 1: thiamine phosphate synthase (EC 2.5.1.3). Genes: thiE (GA0070563_101496, A0A1C4UGJ3)
  2-(2-carboxy-4-methylthiazol-5-yl)ethyl phosphate + 4-amino-2-methyl-5-(diphosphooxymethyl)pyrimidine + 2 H(+) = thiamine phosphate + CO2 + diphosphate [RHEA:47848]
  4-methyl-5-(2-phosphooxyethyl)-thiazole + 4-amino-2-methyl-5-(diphosphooxymethyl)pyrimidine + H(+) = thiamine phosphate + diphosphate [RHEA:22328]
  2-[(2R,5Z)-2-carboxy-4-methylthiazol-5(2H)-ylidene]ethyl phosphate + 4-amino-2-methyl-5-(diphosphooxymethyl)pyrimidine + 2 H(+) = thiamine phosphate + CO2 + diphosphate [RHEA:47844]

Sub-pathway: thiamine diphosphate from thiamine phosphate
Step 1 of 1: thiamine-phosphate kinase (EC 2.7.4.16). Genes: thiL (GA0070563_103228, A0A1C4W9Y8)
  thiamine phosphate + ATP = thiamine diphosphate + ADP [RHEA:15913]

Not placed at a step:
Member: glycine oxidase (EC 1.4.3.19). Genes: GA0070563_101497 (A0A1C4UGQ0)
  glycine + O2 + H2O = glyoxylate + H2O2 + NH4(+) [RHEA:11532]
Member: phosphomethylpyrimidine synthase (EC 4.1.99.17). Genes: thiC (GA0070563_101502, A0A1C4UGV8)
  5-amino-1-(5-phospho-beta-D-ribosyl)imidazole + S-adenosyl-L-methionine = 4-amino-2-methyl-5-(phosphooxymethyl)pyrimidine + CO + 5'-deoxyadenosine + formate + L-methionine + 3 H(+) [RHEA:24840]
Member: thiazole synthase (EC 2.8.1.10). Genes: thiG (GA0070563_101499, A0A1C4UGS3)
  [ThiS sulfur-carrier protein]-C-terminal-Gly-aminoethanethioate + 2-iminoacetate + 1-deoxy-D-xylulose 5-phosphate = [ThiS sulfur-carrier protein]-C-terminal Gly-Gly + 2-[(2R,5Z)-2-carboxy-4-methylthiazol-5(2H)-ylidene]ethyl phosphate + 2 H2O + H(+) [RHEA:26297]
